indole-3-acetate biosynthesis I

Organism: Trifolium pratense
Source: RedcloverCyc enzyme list, placed on PMN pathways by enzyme name (computationally predicted pathway/genome database)

Reactions in order:
1. L-tryptophan + pyruvate <=> L-alanine + (indol-3-yl)pyruvate (EC 2.6.1.99; RXN-10139)
   no enzyme is linked to this step in the database
2. (indol-3-yl)pyruvate + NADPH + dioxygen + H+ => (indol-3-yl)acetate + CO2 + NADP+ + H2O (EC 1.14.13.168; RXNDQC-2)
   enzyme: indole-3-pyruvate monooxygenase, encoded by TP57577_TGAC_V2_GENE20099, TP57577_TGAC_V2_GENE20781, TP57577_TGAC_V2_GENE36470, TP57577_TGAC_V2_GENE30282, TP57577_TGAC_V2_GENE1387, TP57577_TGAC_V2_GENE13715, TP57577_TGAC_V2_GENE17577, TP57577_TGAC_V2_GENE32289, TP57577_TGAC_V2_GENE7559, TP57577_TGAC_V2_GENE25620, TP57577_TGAC_V2_GENE25622, TP57577_TGAC_V2_GENE25623, TP57577_TGAC_V2_GENE7730, TP57577_TGAC_V2_GENE6042, TP57577_TGAC_V2_GENE32275, TP57577_TGAC_V2_GENE27695, TP57577_TGAC_V2_GENE12066, TP57577_TGAC_V2_GENE23987, TP57577_TGAC_V2_GENE26557

Genes (19): TP57577_TGAC_V2_GENE20099, TP57577_TGAC_V2_GENE20781, TP57577_TGAC_V2_GENE36470, TP57577_TGAC_V2_GENE30282, TP57577_TGAC_V2_GENE1387, TP57577_TGAC_V2_GENE13715, TP57577_TGAC_V2_GENE17577, TP57577_TGAC_V2_GENE32289, TP57577_TGAC_V2_GENE7559, TP57577_TGAC_V2_GENE25620, TP57577_TGAC_V2_GENE25622, TP57577_TGAC_V2_GENE25623, TP57577_TGAC_V2_GENE7730, TP57577_TGAC_V2_GENE6042, TP57577_TGAC_V2_GENE32275, TP57577_TGAC_V2_GENE27695, TP57577_TGAC_V2_GENE12066, TP57577_TGAC_V2_GENE23987, TP57577_TGAC_V2_GENE26557

Identifier: PWYDQC-4
Synonyms: auxin biosynthesis; IPA auxin biosynthesis; IAA biosynthesis I; indole-3-acetic acid biosynthesis I
Pathway class: Auxin Biosynthesis
Evidence in the reference record: computational

Summary (from the reference record of this pathway):
The phytohormone family of auxins regulates many plant biological processes including cell division, elongation, differentiation, root initiation, tropic responses, flowering, fruit ripening, and senescence [PMID 15749753]. Indole-3-acetic acid (IAA) is the most abundant natural plant auxin. This is the main tryptophan-dependent pathway for auxin biosynthesis in Arabidopsis thaliana and most likely other plants as well [PMID 22025724, 22155950]. Prior to the work of [PMID 22025724], each of the 2 reactions in this pathway were believed to participate in separate tryptophan-dependent pathways for auxin synthesis, one involving indole-3-pyruvate (IPA) and one involving a tryptamine intermediate (see indole-3-acetate biosynthesis II for a diagram that integrates the various pathway that have been suggested for IAA biosynthesis). However, it has now been shown that both enzymes participate in a simple pathway that generates indole-3-acetate from L-tryptophan in two steps [PMID 22025724]. Studies of Arabidopsis mutants indicate that indole acetaldehyde, previously considered an intermediate in the conversion of IPA to IAA, is not formed [PMID 22025724]. The pathway has been confirmed in several ways, including expression of the Arabidopsis YUC2 protein in E coli [PMID 22025724]. Mutations in the orthologous maize genes spi1 and vt2 greatly reduce auxin levels and have severe phenotypes, indicating that this pathway is important in maize as well [PMID 18799737, 21335375]. Double spi1/vt2 mutants have the same reduction in auxin levels as the vt2 single mutant, supporting the conclusion that these genes function in the same pathway [PMID 21335375].
